Pathway: Biosynthesis of unsaturated fatty acids - Rahnella sikkimica
KEGG pathway rox01040
Organism: Rahnella sikkimica (Prokaryotes > Bacteria > Enterobacteria > Rahnella)
Derived from the reference map by orthology, which does not show that the pathway is active here.
Class: Metabolism > Lipid metabolism

Reactions
Palmitoyl-CoA => Hexadecanoic acid. Palmitoyl-CoA + H2O <=> CoA + Hexadecanoic acid (R01274, EC 3.1.2.2, 3.1.2.20, 3.1.2.-). Catalysed by acyl-CoA thioesterase I: BV494_11570; acyl-CoA thioesterase II: BV494_11785; acyl-CoA thioesterase: BV494_03695.
